Pathway: Novobiocin biosynthesis - Phaeobacter piscinae
KEGG pathway ppic00401
Organism: Phaeobacter piscinae (Prokaryotes > Bacteria > Alphaproteobacteria > Phaeobacter)
The steps and any description are KEGG's general ones. This genome's genes are matched to them by orthology.
Class: Metabolism > Biosynthesis of other secondary metabolites

## Reactions
L-Tyrosine <=> 3-(4-Hydroxyphenyl)pyruvate. L-Tyrosine + 2-Oxoglutarate <=> 3-(4-Hydroxyphenyl)pyruvate + L-Glutamate (R00734, EC 2.6.1.1, 2.6.1.9). Catalysed by aspartate aminotransferase: aatA_1 (PhaeoP14_01936), aatA_2 (PhaeoP14_03831); aspartate aminotransferase: tyrB (PhaeoP14_02713); histidinol-phosphate aminotransferase: PhaeoP14_02181, hisC (PhaeoP14_02310).
Prephenate => 3-(4-Hydroxyphenyl)pyruvate. Prephenate + NAD+ <=> 3-(4-Hydroxyphenyl)pyruvate + CO2 + NADH + H+ (R01728, EC 1.3.1.12). Catalysed by cyclohexadieny/prephenate dehydrogenase: tyrC (PhaeoP14_02309); prephenate dehydrogenase: PhaeoP14_00592.
